Fructose and mannose metabolism - Spiroplasma phoeniceum
KEGG pathway sphh00051
Organism: Spiroplasma phoeniceum (Prokaryotes > Bacteria > Mycoplasmatota > Spiroplasma)
Projected from a reference pathway through KEGG orthologs, so not all of it need apply to this organism.
Class: Metabolism > Carbohydrate metabolism

[Reactions]
D-Fructose 6-phosphate => D-Fructose 1,6-bisphosphate. ATP + D-Fructose 6-phosphate <=> ADP + D-Fructose 1,6-bisphosphate (R00756, EC 2.7.1.11). Catalysed by 6-phosphofructokinase 1: SDAV_001643.
D-Fructose 1,6-bisphosphate => D-Fructose 6-phosphate. D-Fructose 1,6-bisphosphate + H2O <=> D-Fructose 6-phosphate + Orthophosphate (R00762, EC 3.1.3.11). Catalysed by fructose-1,6-bisphosphatase II: SDAV_001983.
D-Fructose 1,6-bisphosphate <=> D-Glyceraldehyde 3-phosphate. D-Fructose 1,6-bisphosphate <=> Glycerone phosphate + D-Glyceraldehyde 3-phosphate (R01068, EC 4.1.2.13). Catalysed by fructose-bisphosphate aldolase, class II: SDAV_002219.
D-Glyceraldehyde 3-phosphate <=> Glycerone phosphate (R01015, EC 5.3.1.1). Catalysed by triosephosphate isomerase (TIM): SDAV_00916.
D-Fructose 1-phosphate <=> Glycerone phosphate + D-Glyceraldehyde (R02568, EC 4.1.2.13). Catalysed by fructose-bisphosphate aldolase, class II: SDAV_002219.
D-Fructose 1-phosphate => D-Fructose 1,6-bisphosphate. ATP + D-Fructose 1-phosphate <=> ADP + D-Fructose 1,6-bisphosphate (R13203, EC 2.7.1.56). Catalysed by 1-phosphofructokinase: SDAV_001836.
D-Fructose => D-Fructose 1-phosphate. Protein N(pi)-phospho-L-histidine + D-Fructose <=> Protein histidine + D-Fructose 1-phosphate (R03232, EC 2.7.1.202). Catalysed by fructose PTS system EIIBC or EIIC component: SDAV_001837.
D-Allose 6-phosphate <=> D-Allulose 6-phosphate (R09030, EC 5.3.1.6). Catalysed by ribose 5-phosphate isomerase B: SDAV_00949.
